Pathway: Cornified envelope formation - Prevotella scopos
KEGG pathway pscj04382
Organism: Prevotella scopos (Prokaryotes > Bacteria > Bacteroidota > Prevotella)
Derived from the reference map by orthology, which does not show that the pathway is active here.
Only part of this genome's gene assignments is listed here.
Class: Organismal Systems > Development and regeneration

[Genes]
* J4856_10425: C1 family peptidase [K01372; EC 3.4.22.40]
* hutH (J4856_02155): histidine ammonia-lyase [K01745; EC 4.3.1.3]
